1-deoxy-D-xylulose 5-phosphate biosynthesis in Microcella alkaliphila

Class: Metabolic intermediate biosynthesis. Proteins placed by automatic annotation (unreviewed entries).

Sub-pathway: 1-deoxy-D-xylulose 5-phosphate from D-glyceraldehyde 3-phosphate and pyruvate
Step 1 of 1: 1-deoxy-D-xylulose-5-phosphate synthase (EC 2.2.1.7). Genes: dxs (EV140_0483, A0A4Q7TTB5)
  D-glyceraldehyde 3-phosphate + pyruvate + H(+) = 1-deoxy-D-xylulose 5-phosphate + CO2 [RHEA:12605]
